Galactose metabolism in Sediminihaliea albiluteola

Class: Carbohydrate metabolism. Proteins placed by automatic annotation (unreviewed entries).

Member: UDP-glucose 4-epimerase (EC 5.1.3.2). Genes: galE (H2508_13125, A0A7W2TY15)
  UDP-alpha-D-glucose = UDP-alpha-D-galactose [RHEA:22168]
